Rhno1
Organism: Mus musculus (translated from human by orthology)
Identifier: A0A0N4SWB2

Regulation collected from pathway and interaction resources:
1. Atm (Serine-protein kinase ATM) acts on Rhno1 [SPIKE; PMID 17525332]